Pantothenate and CoA biosynthesis in Mesorhizobium amorphae CCNWGS0123
Subsystem of KBase model GCF_001686985.1, a genome-scale metabolic model of Mesorhizobium amorphae CCNWGS0123. It holds 11 reactions and 15 genes.
The model file names no subsystems; reactions are grouped by the subsystem or pathway that their identifiers have in BiGG, VMH, KEGG or MetaCyc, so a group may be only a fragment of its pathway.

reaction | equation | compartment | EC | gene rule | PMID
rxn06023_c0: CoA:apo-[acyl-carrier-protein] pantetheinephosphotransferase | CoA + apo-ACP ⇌ Adenosine 3-5-bisphosphate + ACP | cytosol | 2.7.8.-, 2.7.8.7 | A6B35_RS12970 | -
rxn12510_c0: ATP:pantothenate 4'-phosphotransferase | ATP + PAN ⇌ ADP + H+ + 4-phosphopantothenate | cytosol | 2.7.1.33 | A6B35_RS05065 | -
rxn09177_c0: (R)-4'-Phosphopantothenate:L-cysteine ligase | CTP + L-Cysteine + 4-phosphopantothenate → PPi + CMP + 2 H+ + (R)-4'-Phosphopantothenoyl-L-cysteine | cytosol | 6.3.2.5 | A6B35_RS28360 | -
rxn02341_c0: N-[(R)-4'-Phosphopantothenoyl]-L-cysteine carboxy-lyase | H+ + (R)-4'-Phosphopantothenoyl-L-cysteine → CO2 + Phosphopantetheine | cytosol | 4.1.1.36 | A6B35_RS28360 | -
rxn02175_c0: ATP:pantetheine-4'-phosphate adenylyltransferase | ATP + Phosphopantetheine ⇌ PPi + Dephospho-CoA | cytosol | 2.7.7.3 | A6B35_RS18435 | -
rxn00100_c0: ATP:dephospho-CoA 3'-phosphotransferase | ATP + Dephospho-CoA → ADP + CoA + H+ | cytosol | 2.7.1.24 | A6B35_RS03895 | -
rxn12512_c0: (R)-4'-Phosphopantothenate:L-cysteine ligase | ATP + L-Cysteine + 4-phosphopantothenate → PPi + AMP + 2 H+ + (R)-4'-Phosphopantothenoyl-L-cysteine | cytosol | 6.3.2.5, 6.3.2.51 | A6B35_RS28360 | -
rxn01790_c0: (R)-Pantoate:NADP+ 2-oxidoreductase | NADP + Pantoate ⇌ NADPH + H+ + 2-Dehydropantoate | cytosol | 1.1.1.169 | A6B35_RS22430 or (A6B35_RS04615 and A6B35_RS11465) | -
rxn00912_c0: 5,10-Methylenetetrahydrofolate:3-methyl-2-oxobutanoate hydroxymethyltransferase | H2O + 3-Methyl-2-oxobutanoate + 5-10-Methylenetetrahydrofolate ⇌ Tetrahydrofolate + 2-Dehydropantoate | cytosol | 2.1.2.11 | A6B35_RS05135 and A6B35_RS26465 and A6B35_RS20260 and A6B35_RS30485 | -
rxn02186_c0: 2,3-Dihydroxy-3-methylbutanoate:NADP+ oxidoreductase (isomerizing) | NADPH + H+ + ALCTT ⇌ NADP + 2,3-Dihydroxy-isovalerate | cytosol | 1.1.1.86 | A6B35_RS22430 | -
rxn00898_c0: 2,3-Dihydroxy-3-methylbutanoate hydro-lyase | 2,3-Dihydroxy-isovalerate → H2O + 3-Methyl-2-oxobutanoate | cytosol | 4.2.1.9 | A6B35_RS07025 and A6B35_RS15270 and A6B35_RS21265 | -

Genes: A6B35_RS28360, A6B35_RS07025, A6B35_RS15270, A6B35_RS21265, A6B35_RS03895, A6B35_RS18435, A6B35_RS12970, A6B35_RS05065, A6B35_RS22430, A6B35_RS04615, A6B35_RS11465, A6B35_RS05135, A6B35_RS26465, A6B35_RS20260, A6B35_RS30485